Organism: Amanita thiersii Skay4041. Proteins placed by automatic annotation (unreviewed entries).

Sub-pathway: 2-dehydro-3-deoxy-D-gluconate from pectin
Step 1 of 5: pectinesterase (EC 3.1.1.11). Genes: AMATHDRAFT_143059 (A0A2A9NMA0)
  [(1->4)-alpha-D-galacturonosyl methyl ester](n) + n H2O = [(1->4)-alpha-D-galacturonosyl](n) + n methanol + n H(+) [RHEA:22380]

Not placed at a step:
Other members. Genes: AMATHDRAFT_73525 (A0A2A9NS40)

Pathway: pectin degradation (glycan metabolism) in Amanita thiersii Skay4041.
